Thiamine diphosphate biosynthesis in Methanocaldococcus bathoardescens

Class: Cofactor biosynthesis. Proteins placed by automatic annotation (unreviewed entries).

Sub-pathway: thiamine diphosphate from thiamine phosphate
Step 1 of 1: thiamine-phosphate kinase (EC 2.7.4.16). Genes: thiL (JH146_1532, A0A076LL37)
  thiamine phosphate + ATP = thiamine diphosphate + ADP [RHEA:15913]

Not placed at a step:
Member: tRNA uracil 4-sulfurtransferase (EC 2.8.1.4). Genes: thiI (JH146_1296, A0A076LI25)
  [ThiI sulfur-carrier protein]-S-sulfanyl-L-cysteine + a uridine in tRNA + 2 reduced [2Fe-2S]-[ferredoxin] + ATP + H(+) = [ThiI sulfur-carrier protein]-L-cysteine + a 4-thiouridine in tRNA + 2 oxidized [2Fe-2S]-[ferredoxin] + AMP + diphosphate [RHEA:24176]
  [ThiS sulfur-carrier protein]-C-terminal Gly-Gly-AMP + S-sulfanyl-L-cysteinyl-[cysteine desulfurase] + AH2 = [ThiS sulfur-carrier protein]-C-terminal-Gly-aminoethanethioate + L-cysteinyl-[cysteine desulfurase] + A + AMP + 2 H(+) [RHEA:43340]
Member: phosphomethylpyrimidine synthase (EC 4.1.99.17). Genes: thiC (JH146_0917, A0A076LFW4)
  5-amino-1-(5-phospho-beta-D-ribosyl)imidazole + S-adenosyl-L-methionine = 4-amino-2-methyl-5-(phosphooxymethyl)pyrimidine + CO + 5'-deoxyadenosine + formate + L-methionine + 3 H(+) [RHEA:24840]
